Organism: Orycteropus afer afer. Proteins placed by automatic annotation (unreviewed entries).

Sub-pathway: acetoacetyl-CoA from succinyl-CoA
Step 1 of 1: 3-oxoacid CoA-transferase (EC 2.8.3.5). Genes: OXCT1 (A0A8B7AL57)
  a 3-oxo acid + succinyl-CoA = a 3-oxoacyl-CoA + succinate [RHEA:24564]
Step 1 of 1: 3-oxoacid CoA-transferase (EC 2.8.3.5). Genes: OXCT2 (A0A8B7ATB2)
  a 3-oxo acid + succinyl-CoA = a 3-oxoacyl-CoA + succinate [RHEA:24564]
  acetoacetate + succinyl-CoA = acetoacetyl-CoA + succinate [RHEA:25480]

Pathway: succinyl-CoA degradation (ketone metabolism) in Orycteropus afer afer.
